Pathway: Pyruvate metabolism - Streptomyces prasinus
KEGG pathway spra00620
Organism: Streptomyces prasinus (Prokaryotes > Bacteria > Actinomycetota > Streptomyces)
The steps and any description are KEGG's general ones. This genome's genes are matched to them by orthology.
Class: Metabolism > Carbohydrate metabolism

Pyruvate oxidation, pyruvate => acetyl-CoA (module M00307, complete in this genome):
Step 1: Pyruvate + Thiamin diphosphate => 2-(alpha-Hydroxyethyl)thiamine diphosphate. Pyruvate + Thiamin diphosphate <=> 2-(alpha-Hydroxyethyl)thiamine diphosphate + CO2 (R00014, EC 1.2.4.1). Catalysed by pyruvate dehydrogenase E1 component: aceE (CP972_10030), aceE (CP972_10950).
Step 2: 2-(alpha-Hydroxyethyl)thiamine diphosphate + Enzyme N6-(lipoyl)lysine <=> [Dihydrolipoyllysine-residue acetyltransferase] S-acetyldihydrolipoyllysine + Thiamin diphosphate (R03270, EC 1.2.4.1). Catalysed by pyruvate dehydrogenase E1 component: aceE.
Step 3: [Dihydrolipoyllysine-residue acetyltransferase] S-acetyldihydrolipoyllysine <=> Acetyl-CoA + Enzyme N6-(dihydrolipoyl)lysine. Acetyl-CoA + Enzyme N6-(dihydrolipoyl)lysine <=> CoA + [Dihydrolipoyllysine-residue acetyltransferase] S-acetyldihydrolipoyllysine (R02569, EC 2.3.1.12). Catalysed by pyruvate dehydrogenase E2 component (dihydrolipoyllysine-residue acetyltransferase): sucB (CP972_10020).
- Alternative to steps 1-3: Pyruvate => Acetyl-CoA. Pyruvate + CoA + NAD+ <=> Acetyl-CoA + CO2 + NADH + H+ (R00209, EC 1.2.1.104). Catalysed by pyruvate dehydrogenase E1 component: aceE; dihydrolipoyl dehydrogenase: lpdA (CP972_10015); pyruvate dehydrogenase E2 component (dihydrolipoyllysine-residue acetyltransferase): sucB. Alternatively: 2 Reduced ferredoxin + Acetyl-CoA + CO2 + 2 H+ <=> 2 Oxidized ferredoxin + Pyruvate + CoA (R01196, EC 1.2.7.11). Catalysed by 2-oxoglutarate/2-oxoacid ferredoxin oxidoreductase subunit beta: CP972_20965, CP972_29350.
Step 4: Enzyme N6-(dihydrolipoyl)lysine <=> Enzyme N6-(lipoyl)lysine. Enzyme N6-(dihydrolipoyl)lysine + NAD+ <=> Enzyme N6-(lipoyl)lysine + NADH + H+ (R07618, EC 1.8.1.4). Catalysed by dihydrolipoyl dehydrogenase: lpdA.

Phosphate acetyltransferase-acetate kinase pathway, acetyl-CoA => acetate (module M00579, complete in this genome):
Step 1: Acetyl-CoA <=> Acetyl phosphate. Acetyl-CoA + Orthophosphate <=> CoA + Acetyl phosphate (R00230, EC 2.3.1.8). Catalysed by phosphate acetyltransferase: CP972_24655.
Step 2: Acetyl phosphate <=> Acetate. ATP + Acetate <=> ADP + Acetyl phosphate (R00315, EC 2.7.2.1). Catalysed by acetate kinase: CP972_24650.

CAM (Crassulacean acid metabolism), dark (module M00168, complete in this genome):
Step 1: Phosphoenolpyruvate + CO2 => Oxaloacetate. Orthophosphate + Oxaloacetate <=> H2O + Phosphoenolpyruvate + CO2 (R00345, EC 4.1.1.31). Catalysed by phosphoenolpyruvate carboxylase: CP972_14980.
Step 2: Oxaloacetate <=> (S)-Malate. (S)-Malate + NAD+ <=> Oxaloacetate + NADH + H+ (R00342, EC 1.1.1.37). Catalysed by malate dehydrogenase: CP972_21995.

Further reactions:
- Pyruvate <=> Phosphoenolpyruvate. ATP + Pyruvate + Orthophosphate <=> AMP + Phosphoenolpyruvate + Diphosphate (R00206, EC 2.7.9.1). Catalysed by pyruvate, orthophosphate dikinase: CP972_11795.
- Phosphoenolpyruvate => Pyruvate. ATP + Pyruvate <=> ADP + Phosphoenolpyruvate (R00200, EC 2.7.1.40). Catalysed by pyruvate kinase: pyk (CP972_09230), pyk (CP972_24645).
- Acetyl phosphate => Acetate. Acetyl phosphate + H2O <=> Acetate + Orthophosphate (R00317, EC 3.6.1.7). Catalysed by acylphosphatase: CP972_25355.
- Acetate <=> Acetyl adenylate. ATP + Acetate <=> Diphosphate + Acetyl adenylate (R00316, EC 6.2.1.1). Catalysed by acetyl-CoA synthetase: acs (CP972_19795), CP972_28700.
- Acetyl adenylate <=> Acetyl-CoA. Acetyl adenylate + CoA <=> AMP + Acetyl-CoA (R00236, EC 6.2.1.1). Catalysed by acetyl-CoA synthetase: acs, CP972_28700.
- Acetyl-CoA => Acetoacetyl-CoA. 2 Acetyl-CoA <=> CoA + Acetoacetyl-CoA (R00238, EC 2.3.1.9). Catalysed by acetyl-CoA C-acetyltransferase: CP972_14740, CP972_20715, CP972_24530, CP972_30835, CP972_31390, CP972_32380.
- Acetyl-CoA => (S)-Malate. (S)-Malate + CoA <=> Acetyl-CoA + H2O + Glyoxylate (R00472, EC 2.3.3.9). Catalysed by malate synthase: CP972_29140.
- (S)-Malate <=> Pyruvate. (S)-Malate + NAD+ <=> Pyruvate + CO2 + NADH + H+ (R00214, EC 1.1.1.38). Catalysed by malate dehydrogenase (oxaloacetate-decarboxylating): CP972_14120, CP972_24070.
- Pyruvate => Oxaloacetate. ATP + Pyruvate + HCO3- <=> ADP + Orthophosphate + Oxaloacetate (R00344, EC 6.4.1.1). Catalysed by pyruvate carboxylase: CP972_02495.
- Pyruvate => Acetate. Pyruvate + Ubiquinone + H2O <=> Acetate + Ubiquinol + CO2 (R03145, EC 1.2.5.1). Catalysed by pyruvate dehydrogenase (quinone): CP972_28620.
- Acetyl-CoA => Malonyl-CoA. ATP + Acetyl-CoA + HCO3- <=> ADP + Orthophosphate + Malonyl-CoA (R00742, EC 6.4.1.2). Catalysed by acetyl-CoA/propionyl-CoA/long-chain acyl-CoA carboxylase, biotin carboxylase, biotin carboxyl carrier protein: CP972_22440.
- Acetyl-CoA => alpha-Isopropylmalate. alpha-Isopropylmalate + CoA <=> Acetyl-CoA + 3-Methyl-2-oxobutanoic acid + H2O (R01213, EC 2.3.3.13). Catalysed by 2-isopropylmalate synthase: leuA (CP972_11945), CP972_25100.
- (R)-Lactate <=> Pyruvate. (R)-Lactate + NAD+ <=> Pyruvate + NADH + H+ (R00704, EC 1.1.1.28). Catalysed by D-lactate dehydrogenase: CP972_09730.
- Phosphoenolpyruvate => Pyruvate. Nucleoside triphosphate + Pyruvate <=> NDP + Phosphoenolpyruvate (R02320, EC 2.7.1.40). Catalysed by pyruvate kinase: pyk.
- Oxaloacetate <=> Phosphoenolpyruvate. GTP + Oxaloacetate <=> GDP + Phosphoenolpyruvate + CO2 (R00431, EC 4.1.1.32). Catalysed by phosphoenolpyruvate carboxykinase (GTP): CP972_22640.
- Oxaloacetate <=> Phosphoenolpyruvate. ITP + Oxaloacetate <=> IDP + Phosphoenolpyruvate + CO2 (R00726, EC 4.1.1.32). Catalysed by phosphoenolpyruvate carboxykinase (GTP): CP972_22640.
- (S)-Malate <=> Fumarate. (S)-Malate <=> Fumarate + H2O (R01082, EC 4.2.1.2). Catalysed by fumarate hydratase, class I: CP972_22940; fumarate hydratase, class II: CP972_22930.
- (S)-Lactate => Acetate. (S)-Lactate + Oxygen <=> Acetate + CO2 + H2O (R00319, EC 1.13.12.4). Catalysed by lactate 2-monooxygenase: CP972_32820.
- Acetaldehyde <=> Acetyl-CoA. Acetaldehyde + CoA + NAD+ <=> Acetyl-CoA + NADH + H+ (R00228, EC 1.2.1.10). Catalysed by acetaldehyde dehydrogenase: CP972_27635.
- Acetaldehyde <=> Acetate. Acetaldehyde + NAD+ + H2O <=> Acetate + NADH + H+ (R00710, EC 1.2.1.3). Catalysed by aldehyde dehydrogenase (NAD+): CP972_07640, CP972_19965, CP972_22400, CP972_29110.
- Ethanol <=> Acetaldehyde. Ethanol + NAD+ <=> Acetaldehyde + NADH + H+ (R00754, EC 1.1.1.1). Catalysed by S-(hydroxymethyl)glutathione dehydrogenase / alcohol dehydrogenase: CP972_07635, CP972_20470, CP972_31440.
- (R)-S-Lactoylglutathione => (R)-Lactate. (R)-S-Lactoylglutathione + H2O <=> Glutathione + (R)-Lactate (R01736, EC 3.1.2.6). Catalysed by hydroxyacylglutathione hydrolase: CP972_06525, CP972_20595.

Modules complete in this genome:
- Phosphate acetyltransferase-acetate kinase pathway, acetyl-CoA => acetate (M00579)
- CAM (Crassulacean acid metabolism), dark (M00168)
- Pyruvate oxidation, pyruvate => acetyl-CoA (M00307)
